MapMan bin: Multi-process regulation > UPR (Unfolded Protein Response) signalling > S1P/S2P-bZIP17/28 pathway > transcription factor (bZIP17/28)
Species: Oryza sativa ssp. indica
Database: MapMan bin assignment (PLAZA 5.0)
Identifier: 27.11.2.3
Parent bin: Multi-process regulation > UPR (Unfolded Protein Response) signalling > S1P/S2P-bZIP17/28 pathway

Genes assigned to this bin (2):
- OsR498G0510829200.01
- OsR498G0714848100.01
